Glycolate biosynthesis in Aurantimonas endophytica

Class: Organic acid metabolism. Proteins placed by automatic annotation (unreviewed entries).

Sub-pathway: glycolate from 2-phosphoglycolate
Step 1 of 1: phosphoglycolate phosphatase (EC 3.1.3.18). Genes: GGR03_002238 (A0A7W6HDX1), GGR03_000896 (A0A7W6MNH6)
  2-phosphoglycolate + H2O = glycolate + phosphate [RHEA:14369]
